Organism: Arabidopsis thaliana
Source: MapMan bin assignment (Mercator4 X4, Ensembl Plants 39)

Genes assigned to this bin (1):
- ARASP (chloroplastic membrane metallo proteases)

MapMan bin: Protein modification > peptide maturation > plastid > AraSP plastidial inner envelope protease
Identifier: 18.14.3.2
Parent bin: Protein modification > peptide maturation > plastid
